# Two-component system - Flammeovirga kamogawensis
KEGG pathway fka02020
Organism: Flammeovirga kamogawensis (Prokaryotes > Bacteria > Bacteroidota > Flammeovirga)
The steps and any description are KEGG's general ones. This genome's genes are matched to them by orthology.
Class: Environmental Information Processing > Signal transduction

## Interactions and regulation (reference wiring, genes placed by orthology)
* Orthophosphate is linked to KM029_00770 [phoR]/KM029_06895 [phoR] (relation type not given).
* KM029_10595 [cheA] activates KM029_00360 [cheB]/KM029_07960 [cheBR] by phosphorylation.

## Genes
* KM029_09635: c-type cytochrome [K00406]
* KM029_19145: cytochrome ubiquinol oxidase subunit I [K00425; EC 7.1.1.7]
* cydB (KM029_19140): cytochrome d ubiquinol oxidase subunit II [K00426; EC 7.1.1.7]
* KM029_00365: protein-glutamate O-methyltransferase CheR [K00575; EC 2.1.1.80]
* KM029_00895: thiolase family protein [K00626; EC 2.3.1.9]
* KM029_23845: alkaline phosphatase [K01077; EC 3.1.3.1]
* KM029_05595: glycoside hydrolase family 9 protein [K01179; EC 3.2.1.4]
* KM029_09835: carbohydrate-binding protein [K01179; EC 3.2.1.4]
* KM029_18570: cellulase family glycosylhydrolase [K01179; EC 3.2.1.4]
* KM029_20705: carbohydrate-binding protein [K01179; EC 3.2.1.4]
* KM029_22645: glycoside hydrolase family 9 protein [K01179; EC 3.2.1.4]
* KM029_23325: cellulase family glycosylhydrolase [K01179; EC 3.2.1.4]
* KM029_08560: glutaminase [K01425; EC 3.5.1.2]
* wecB (KM029_05890): UDP-N-acetylglucosamine 2-epimerase (non-hydrolyzing) [K01791; EC 5.1.3.14]
* KM029_00915: glutamine synthetase III [K01915; EC 6.3.1.2]
* KM029_06245: glutamine synthetase [K01915; EC 6.3.1.2]
* KM029_08615: glutamine synthetase III [K01915; EC 6.3.1.2]
* KM029_05840: polysaccharide biosynthesis/export family protein [K01991]
* KM029_12835: polysaccharide biosynthesis/export family protein [K01991]
* KM029_05360: phosphate ABC transporter substrate-binding protein [K02040]
* KM029_02455: COX15/CtaA family protein [K02259; EC 1.17.99.9]
* dnaA (KM029_08445): chromosomal replication initiator protein [K02313]
* wecC (KM029_05895): UDP-N-acetyl-D-mannosamine dehydrogenase [K02472; EC 1.1.1.336]
* rpoN (KM029_18630): RNA polymerase sigma-54 factor [K03092]
* KM029_10595: chemotaxis protein CheA [K03407; EC 2.7.13.3]
* KM029_00360: chemotaxis protein CheB [K03412; EC 3.1.1.61, 3.5.1.44]
* KM029_00080: NapC/NirT family cytochrome c [K03532]
* KM029_16695: Do family serine endopeptidase [K04771; EC 3.4.21.107]
* uraH (KM029_14070): hydroxyisourate hydrolase [K07127; EC 3.5.2.17]
* KM029_01990: D-alanyl-D-alanine carboxypeptidase family protein [K07260; EC 3.4.17.14]
* KM029_00770: two-component sensor histidine kinase [K07636; EC 2.7.13.3]
* KM029_06895: HAMP domain-containing histidine kinase [K07636; EC 2.7.13.3]
* KM029_02355: efflux RND transporter permease subunit [K07787]
* KM029_02365: efflux RND transporter periplasmic adaptor subunit [K07798]
* KM029_05520: M15 family metallopeptidase [K08641; EC 3.4.13.22]
* KM029_15100: TRAP transporter substrate-binding protein [K11688]
* KM029_03505: TolC family protein [K12340]
* KM029_05240: TolC family protein [K12340]
* KM029_13155: TolC family protein [K12340]
* KM029_21965: TolC family protein [K12340]
* KM029_22250: TolC family protein [K12340]
* KM029_07960: PAS domain-containing protein [K13924; EC 2.1.1.80, 3.1.1.61]
* ccoN (KM029_09650): cytochrome-c oxidase, cbb3-type subunit I [K15862; EC 7.1.1.9]
* KM029_05835: polysaccharide biosynthesis tyrosine autokinase [K16692; EC 2.7.10.3]
* KM029_12830: polysaccharide biosynthesis tyrosine autokinase [K16692; EC 2.7.10.3]
* KM029_22345: hypothetical protein [K20484; EC 3.13.2.4]
* KM029_00945: low molecular weight phosphotyrosine protein phosphatase [K25307; EC 3.1.3.48]
